Peptidoglycan biosynthesis in Novosphingobium aerophilum

Class: Cell wall biogenesis. Proteins placed by automatic annotation (unreviewed entries).

Member: D-alanine--D-alanine ligase (EC 6.3.2.4). Genes: ddl (H7F49_04695, A0A7X1F678)
  2 D-alanine + ATP = D-alanyl-D-alanine + ADP + phosphate + H(+) [RHEA:11224]
Member: UDP-N-acetylmuramate dehydrogenase (EC 1.3.1.98). Genes: murB (H7F49_04685, A0A7X1KBE7)
  UDP-N-acetyl-alpha-D-muramate + NADP(+) = UDP-N-acetyl-3-O-(1-carboxyvinyl)-alpha-D-glucosamine + NADPH + H(+) [RHEA:12248]
Member: glutamate racemase (EC 5.1.1.3). Genes: murI (H7F49_08420, A0A7X1KBX4)
  L-glutamate = D-glutamate [RHEA:12813]
Member: UDP-N-acetylmuramoyl-L-alanine--D-glutamate ligase (EC 6.3.2.9). Genes: murD (H7F49_04660, A0A7X1F5W5)
  UDP-N-acetyl-alpha-D-muramoyl-L-alanine + D-glutamate + ATP = UDP-N-acetyl-alpha-D-muramoyl-L-alanyl-D-glutamate + ADP + phosphate + H(+) [RHEA:16429]
Member: UDP-N-acetylglucosamine 1-carboxyvinyltransferase (EC 2.5.1.7). Genes: murA (H7F49_08985, A0A7X1F7K7)
  phosphoenolpyruvate + UDP-N-acetyl-alpha-D-glucosamine = UDP-N-acetyl-3-O-(1-carboxyvinyl)-alpha-D-glucosamine + phosphate [RHEA:18681]
Member: UDP-N-acetylmuramate--L-alanine ligase (EC 6.3.2.8). Genes: murC (H7F49_04675, A0A7X1KBB9)
  UDP-N-acetyl-alpha-D-muramate + L-alanine + ATP = UDP-N-acetyl-alpha-D-muramoyl-L-alanine + ADP + phosphate + H(+) [RHEA:23372]
Member: UDP-N-acetylmuramoyl-L-alanyl-D-glutamate--2,6-diaminopimelate ligase (EC 6.3.2.13). Genes: murE (H7F49_04645, A0A7X1F6L4)
  UDP-N-acetyl-alpha-D-muramoyl-L-alanyl-D-glutamate + meso-2,6-diaminopimelate + ATP = UDP-N-acetyl-alpha-D-muramoyl-L-alanyl-gamma-D-glutamyl-meso-2,6-diaminopimelate + ADP + phosphate + H(+) [RHEA:23676]
Member: peptidoglycan glycosyltransferase (EC 2.4.99.28). Genes: H7F49_03955 (A0A7X1F5N6), mtgA (H7F49_05010, A0A7X1F6B7), H7F49_07005 (A0A7X1F6S3), rodA (H7F49_13080, A0A7X1KCU6)
  [GlcNAc-(1->4)-Mur2Ac(oyl-L-Ala-gamma-D-Glu-L-Lys-D-Ala-D-Ala)](n)-di-trans,octa-cis-undecaprenyl diphosphate + beta-D-GlcNAc-(1->4)-Mur2Ac(oyl-L-Ala-gamma-D-Glu-L-Lys-D-Ala-D-Ala)-di-trans,octa-cis-undecaprenyl diphosphate = [GlcNAc-(1->4)-Mur2Ac(oyl-L-Ala-gamma-D-Glu-L-Lys-D-Ala-D-Ala)](n+1)-di-trans,octa-cis-undecaprenyl diphosphate + di-trans,octa-cis-undecaprenyl diphosphate + H(+) [RHEA:23708]
Member: UDP-N-acetylmuramoyl-tripeptide--D-alanyl-D-alanine ligase (EC 6.3.2.10). Genes: murF (H7F49_04650, A0A7X1F5Z1)
  D-alanyl-D-alanine + UDP-N-acetyl-alpha-D-muramoyl-L-alanyl-gamma-D-glutamyl-meso-2,6-diaminopimelate + ATP = UDP-N-acetyl-alpha-D-muramoyl-L-alanyl-gamma-D-glutamyl-meso-2,6-diaminopimeloyl-D-alanyl-D-alanine + ADP + phosphate + H(+) [RHEA:28374]
Member: phospho-N-acetylmuramoyl-pentapeptide-transferase (EC 2.7.8.13). Genes: mraY (H7F49_04655, A0A7X1F5W7)
  UDP-N-acetyl-alpha-D-muramoyl-L-alanyl-gamma-D-glutamyl-meso-2,6-diaminopimeloyl-D-alanyl-D-alanine + di-trans,octa-cis-undecaprenyl phosphate = di-trans,octa-cis-undecaprenyl diphospho-N-acetyl-alpha-D-muramoyl-L-alanyl-D-glutamyl-meso-2,6-diaminopimeloyl-D-alanyl-D-alanine + UMP [RHEA:28386]
Member: undecaprenyldiphospho-muramoylpentapeptide beta-N-acetylglucosaminyltransferase (EC 2.4.1.227). Genes: murG (H7F49_04670, A0A7X1KB88)
  di-trans,octa-cis-undecaprenyl diphospho-N-acetyl-alpha-D-muramoyl-L-alanyl-D-glutamyl-meso-2,6-diaminopimeloyl-D-alanyl-D-alanine + UDP-N-acetyl-alpha-D-glucosamine = di-trans,octa-cis-undecaprenyl diphospho-[N-acetyl-alpha-D-glucosaminyl-(1->4)]-N-acetyl-alpha-D-muramoyl-L-alanyl-D-glutamyl-meso-2,6-diaminopimeloyl-D-alanyl-D-alanine + UDP + H(+) [RHEA:31227]
Other members. Genes: murJ (H7F49_07110, A0A7X1F6V5), H7F49_10060 (A0A7X1F8P0), H7F49_15860 (A0A7X1FA09), H7F49_09040 (A0A7X1KC88), H7F49_18580 (A0A7X1KDU5)
